# Galactose metabolism - Ancylobacter sp. TS-1
KEGG pathway anc00052
Organism: Ancylobacter sp. TS-1 (Prokaryotes > Bacteria > Alphaproteobacteria > Ancylobacter)
Derived from the reference map by orthology, which does not show that the pathway is active here.
Class: Metabolism > Carbohydrate metabolism

Galactose degradation, Leloir pathway, galactose => alpha-D-glucose-1P (module M00632, partly present)
1) D-Galactose <=> alpha-D-Galactose (R10619, EC 5.1.3.3). Catalysed by aldose 1-epimerase: GBB76_11730.
2) alpha-D-Galactose => alpha-D-Galactose 1-phosphate. Reaction R01092. No gene is listed for this step.
3) alpha-D-Galactose 1-phosphate + UDP-glucose <=> UDP-alpha-D-galactose + D-Glucose 1-phosphate. Reaction R00955. No gene is listed for this step.
4) UDP-alpha-D-galactose <=> UDP-glucose. UDP-glucose <=> UDP-alpha-D-galactose (R00291, EC 5.1.3.2). Catalysed by UDP-glucose 4-epimerase: GBB76_09950.

Further reactions
- alpha-D-Glucose <=> alpha-D-Glucose 6-phosphate. ATP + alpha-D-Glucose <=> ADP + alpha-D-Glucose 6-phosphate (R01786, EC 2.7.1.2). Catalysed by glucokinase: GBB76_08620.
- D-Glucose 1-phosphate <=> UDP-glucose. UTP + D-Glucose 1-phosphate <=> Diphosphate + UDP-glucose (R00289, EC 2.7.7.9). Catalysed by UTP--glucose-1-phosphate uridylyltransferase: GBB76_08175.
- D-Glucose 1-phosphate <=> alpha-D-Glucose 6-phosphate (R00959, EC 5.4.2.2). Catalysed by phosphoglucomutase: GBB76_06130.
